# Cell cycle organisation > DNA replication > elongation > DNA polymerase epsilon complex > non-catalytic component Dpb2

Organism: Marchantia polymorpha
Source: MapMan bin assignment (PLAZA 5.0)

Genes assigned to this bin (1):
- Mapoly0003s0120

Identifier: 13.2.3.3.2
Parent bin: Cell cycle organisation > DNA replication > elongation > DNA polymerase epsilon complex
